CTP biosynthesis via de novo pathway in Sphingobium wenxiniae

Class: Pyrimidine metabolism. Proteins placed by automatic annotation (unreviewed entries).

Sub-pathway: UDP from UMP (UMPK route)
Step 1 of 1: UMP kinase (EC 2.7.4.22). Genes: pyrH (ATN00_08565, A0A0S3EY93), pyrH (IQ35_00834, A0A562KNE4)
  UMP + ATP = UDP + ADP [RHEA:24400]

Sub-pathway: CTP from UDP
Step 2 of 2: CTP synthase (glutamine hydrolyzing) (EC 6.3.4.2). Genes: pyrG (IQ35_01284, A0A562KI32)
  UTP + L-glutamine + ATP + H2O = CTP + L-glutamate + ADP + phosphate + 2 H(+) [RHEA:26426]
  L-glutamine + H2O = L-glutamate + NH4(+) [RHEA:15889]
  UTP + NH4(+) + ATP = CTP + ADP + phosphate + 2 H(+) [RHEA:16597]
Step 2 of 2: CTP synthase (glutamine hydrolyzing) (EC 6.3.4.2). Genes: pyrG (ATN00_09120, A0A0S3EYJ6)
  UTP + L-glutamine + ATP + H2O = CTP + L-glutamate + ADP + phosphate + 2 H(+) [RHEA:26426]
  UTP + NH4(+) + ATP = CTP + ADP + phosphate + 2 H(+) [RHEA:16597]
  L-glutamine + H2O = L-glutamate + NH4(+) [RHEA:15889]
